A KEGG organism pathway
Organism: Physeter macrocephalus (sperm whale) (Eukaryotes > Animals > Mammals > Artiodactyla)
Genes are placed on KEGG's reference pathway by orthology. The organism may not use every step.

Genes
KIFC2 (102973150): kinesin-like protein KIFC2 isoform X1 [K10406]
MYO1E (102973272): unconventional myosin-Ie isoform X1 [K10356]
MYO19 (102973385): unconventional myosin-XIX isoform X1 [K25838]
MYL10 (102973456): myosin regulatory light chain 10 [K12756]
KIF3C (102973466): kinesin-like protein KIF3C isoform X1 [K20197]
TNNT3 (102973617): troponin T, fast skeletal muscle isoform X7 [K12046]
MYO1A (102973796): unconventional myosin-Ia isoform X1 [K10356]
MYO3B (102973813): myosin-IIIb [K08834; EC 2.7.11.1]
KIF1B (102974145): kinesin-like protein KIF1B isoform X1 [K10392]
TUBG1 (102974162): tubulin gamma-1 chain isoform X1 [K10389]
KIFAP3 (102974645): kinesin-associated protein 3 [K25388]
MYH10 (102974680): myosin-10 [K10352]
KIF27 (102974937): kinesin-like protein KIF27 isoform X2 [K24186]
DYNC1LI2 (102974956): cytoplasmic dynein 1 light intermediate chain 2 isoform X1 [K10416]
DNAH11 (102974978): LOW QUALITY PROTEIN: dynein axonemal heavy chain 11 [K10408]
MYH14 (102975034): myosin-14 [K10352]
DCTN5 (102975129): dynactin subunit 5 [K10427]
MYL7 (102975231): myosin regulatory light chain 2, atrial isoform [K12754]
TUBB3 (102975630): tubulin beta-3 chain isoform X1 [K07375]
102975708: tropomyosin 2 [K10374]
KIF7 (102975922): kinesin-like protein KIF7 isoform X5 [K18806]
ACTR10 (102976018): actin-related protein 10 [K16576]
DYNLT5 (102976066): dynein light chain Tctex-type 5 [K25421]
102976086: unconventional myosin-XVIIIa isoform X1 [K10362]
DCTN1 (102976116): dynactin subunit 1 isoform X9 [K04648]
TNNI2 (102976404): troponin I, fast skeletal muscle [K12043]
KIF5B (102976660): kinesin-1 heavy chain isoform X1 [K10396; EC 5.6.1.3]
MYL6B (102976722): myosin light chain 6B [K12751]
CENPE (102976736): centromere-associated protein E isoform X5 [K11498]
ACTA1 (102976743): actin, alpha skeletal muscle [K10354]
MYO7A (102976835): unconventional myosin-VIIa [K10359]
KIF9 (102977059): kinesin-like protein KIF9 isoform X3 [K10397]
DNAH7 (102977109): dynein axonemal heavy chain 7 [K10408]
DYNLT2 (102977241): dynein light chain Tctex-type protein 2 [K25419]
HOOK3 (102977245): protein Hook homolog 3 [K16536]
102977467: myosin heavy chain 1/2/3/4/8/13/7B/15 [K24220]
102977477: myosin heavy chain 1/2/3/4/8/13/7B/15 [K24220]
MYL6 (102977633): myosin light polypeptide 6 isoform X1 [K12751]
CAPZB (102978446): F-actin-capping protein subunit beta isoform X3 [K10365]
KIF6 (102978527): kinesin-like protein KIF6 [K10397]
DNAH1 (102978551): dynein axonemal heavy chain 1 [K10408]
102978583: myosin heavy chain 6/7 [K17751]
MYL3 (102978650): myosin light chain 3 [K12749]
102978759: LOW QUALITY PROTEIN: F-actin-capping protein subunit alpha-1-like [K10364]
BICDL1 (102978771): BICD family-like cargo adapter 1 [K16756]
KIF2A (102978957): kinesin-like protein KIF2A isoform X1 [K10393]
DCTN4 (102979074): dynactin subunit 4 [K10426]
MYO6 (102979281): unconventional myosin-VI isoform X1 [K10358]
MYO16 (102979347): unconventional myosin-XVI [K17481]
KIF3B (102979364): kinesin-like protein KIF3B [K20196]
KLC3 (102979365): LOW QUALITY PROTEIN: kinesin light chain 3 [K10407]
MYO18B (102979620): unconventional myosin-XVIIIb [K10362]
DNAL1 (102979683): dynein axonemal light chain 1 isoform X1 [K10411]
TUBB (102979859): tubulin beta chain [K07375]
TUBAL3 (102979938): tubulin alpha chain-like 3 [K07374]
MYH6 (102979950): myosin-6 isoform X1 [K17751]
MYO5B (102980327): unconventional myosin-Vb [K10357]
KIF20A (102980486): kinesin-like protein KIF20A [K10402]
102980636: tubulin alpha-1C chain [K07374]
DNAH17 (102980780): dynein axonemal heavy chain 17 [K10408]
MYO1B (102980826): unconventional myosin-Ib isoform X1 [K10356]
MYO15B (102980963): LOW QUALITY PROTEIN: myosin XVB [K10361]
MYO15A (102981149): unconventional myosin-XV [K10361]
DCTN2 (102981271): dynactin subunit 2 isoform X3 [K10424]
DNAL4 (102981306): dynein axonemal light chain 4 [K10412]
KIF26B (102981441): kinesin-like protein KIF26B isoform X2 [K10404]
MYO1D (102981501): unconventional myosin-Id isoform X1 [K10356]
ACTG2 (102981804): actin, gamma-enteric smooth muscle isoform X1 [K12315]
TUBB4B (102981831): tubulin beta-4B chain isoform X1 [K07375]
KIF5A (102981918): kinesin heavy chain [K10396; EC 5.6.1.3]
MYO1C (102982001): unconventional myosin-Ic [K10356]
KIF14 (102982320): kinesin-like protein KIF14 [K17915]
TUBE1 (102982456): tubulin epsilon chain [K10391]
KLC1 (102982780): LOW QUALITY PROTEIN: kinesin light chain 1 [K10407]
102982837: tubulin alpha-4A chain [K07374]
102982878: kinesin family member 1 [K10392]
KIF16B (102982904): kinesin-like protein KIF16B [K17916]
MYO1G (102983004): unconventional myosin-Ig [K10356]
KIF15 (102983485): kinesin-like protein KIF15 isoform X1 [K10400]
MYL2 (102983557): myosin regulatory light chain 2, ventricular/cardiac muscle isoform [K10351]
KIF12 (102983634): kinesin-like protein KIF12 [K10399]
DYNLT1 (102983649): dynein light chain Tctex-type 1 isoform X1 [K10420]
102983652: dynein light chain roadblock-type 1 [K10419]
DYNC2H1 (102983796): cytoplasmic dynein 2 heavy chain 1 [K10414]
KLC2 (102983908): kinesin light chain 2 isoform X1 [K10407]
TNNI1 (102984102): troponin I, slow skeletal muscle [K10371]
KIF11 (102984191): kinesin-like protein KIF11 isoform X2 [K10398]
KIF19 (102984329): kinesin-like protein KIF19 [K26157]
KIF3A (102984455): kinesin-like protein KIF3A isoform X3 [K10394]
MYH9 (102984553): myosin-9 [K10352]
DNAH2 (102984802): dynein axonemal heavy chain 2 isoform X2 [K10408]
102984856: tubulin beta-2B chain-like [K07375]
DNAI2 (102984896): dynein axonemal intermediate chain 2 [K11143]
DNALI1 (102984915): axonemal dynein light intermediate polypeptide 1 [K10410]
TUBB2A (102985147): tubulin beta-2A chain isoform X2 [K07375]
MYL5 (102985354): myosin light chain 5 [K12753]
TNNC1 (102985457): troponin C, slow skeletal and cardiac muscles [K05865]
DCTN3 (102985476): dynactin subunit 3 isoform X2 [K10425]
DYNC1I1 (102985559): cytoplasmic dynein 1 intermediate chain 1 isoform X1 [K10415]
ACTR1A (102985703): alpha-centractin isoform X1 [K16575]
ACTA2 (102985765): actin, aortic smooth muscle [K12313]
MYL9 (102985793): myosin regulatory light polypeptide 9 [K12755]
TNNI3 (102986127): troponin I, cardiac muscle isoform X2 [K12044]
TPM1 (102986180): tropomyosin alpha-1 chain isoform X2 [K10373]
KIF1A (102986354): kinesin-like protein KIF1A [K10392]
TNNT1 (102986421): troponin T, slow skeletal muscle isoform X1 [K10372]
102986513: dynein light chain LC8-type [K10418]
TUBB1 (102986688): tubulin beta-1 chain isoform X1 [K07375]
KIF18B (102986720): kinesin-like protein KIF18B [K26156]
DNAI1 (102986780): dynein axonemal intermediate chain 1 [K10409]
102986826: kinesin-like protein KIF21B [K24185]
DNAH3 (102986878): dynein axonemal heavy chain 3 isoform X1 [K10408]
KIFC1 (102987020): kinesin-like protein KIFC1 isoform X4 [K10405; EC 5.6.1.4]
DYNC1I2 (102987067): cytoplasmic dynein 1 intermediate chain 2 isoform X1 [K10415]
CAPZA3 (102987297): F-actin-capping protein subunit alpha-3 [K10364]
DNAH10 (102987377): dynein axonemal heavy chain 10 [K10408]
MYO7B (102987491): unconventional myosin-VIIb isoform X2 [K21868]
TUBB4A (102987503): tubulin beta-4A chain isoform X1 [K07375]
TPM3 (102987698): tropomyosin alpha-3 chain isoform X4 [K09290]
TUBA8 (102987728): tubulin alpha-8 chain isoform X1 [K07374]
CAPZA2 (102987809): F-actin-capping protein subunit alpha-2 [K10364]
DCTN6 (102987814): dynactin subunit 6 isoform X2 [K10428]
TNNT2 (102987963): troponin T, cardiac muscle isoform X1 [K12045]
ACTG1 (102988048): actin, cytoplasmic 2 [K05692]
TPM2 (102988158): tropomyosin beta chain isoform X2 [K10374]
DYNC1H1 (102988303): cytoplasmic dynein 1 heavy chain 1 [K10413]
MYL4 (102988459): myosin light chain 4 isoform X2 [K12750]
KIF23 (102988560): kinesin-like protein KIF23 isoform X1 [K17387]
CAPZA1 (102988639): F-actin-capping protein subunit alpha-1 [K10364]
MYO9A (102988810): unconventional myosin-IXa isoform X1 [K10360]
102988905: actin, cytoplasmic 1 [K05692]
MYO3A (102988914): myosin-IIIa isoform X5 [K08834; EC 2.7.11.1]
KIF24 (102988939): kinesin-like protein KIF24 isoform X2 [K10393]
102989053: myosin heavy chain 1/2/3/4/8/13/7B/15 [K24220]
KIF2C (102989562): kinesin-like protein KIF2C isoform X1 [K10393]
KIF21A (102989788): kinesin-like protein KIF21A isoform X1 [K24185]
TUBD1 (102989938): tubulin delta chain [K10390]
KIF18A (102990128): kinesin-like protein KIF18A [K10401]
DNAH6 (102990135): dynein axonemal heavy chain 6 [K10408]
STARD9 (102990240): stAR-related lipid transfer protein 9 [K16491]
102990294: dynein light chain LC8-type [K10418]
DNAH12 (102990812): dynein axonemal heavy chain 12 [K10408]
DYNLT4 (102990814): dynein light chain Tctex-type 4 [K25420]
102990900: tubulin alpha-1B chain [K07374]
102990956: tubulin alpha-1D chain-like [K07374]
MYO10 (102991058): unconventional myosin-X isoform X1 [K12559]
KIF13B (102991948): kinesin-like protein KIF13B isoform X1 [K17914]
MYO5A (102992233): unconventional myosin-Va isoform X1 [K10357]
102992310: tubulin alpha-3 chain [K07374]
DYNC2LI1 (102992633): cytoplasmic dynein 2 light intermediate chain 1 [K10417]
TPM4 (102992634): tropomyosin alpha-4 chain isoform X1 [K10375]
102992747: dynein light chain Tctex-type 1/3 [K10420]
102992822: dynein light chain Tctex-type 1/3 [K10420]
KIF5C (102993084): kinesin heavy chain [K10396; EC 5.6.1.3]
DNAH8 (102993144): dynein axonemal heavy chain 8 [K10408]
102993300: myosin regulatory light chain 12 [K12757]
DYNLRB2 (102993351): dynein light chain roadblock-type 2 [K10419]
DYNC1LI1 (102993572): cytoplasmic dynein 1 light intermediate chain 1 [K10416]
102993761: myosin regulatory light chain 12 [K12757]
DNAH5 (102993765): dynein axonemal heavy chain 5 [K10408]
102993832: myosin heavy chain 1/2/3/4/8/13/7B/15 [K24220]
DNAI3 (102993982): dynein axonemal intermediate chain 3 [K24722]
102994112: myosin heavy chain 1/2/3/4/8/13/7B/15 [K24220]
KIF2B (102994123): LOW QUALITY PROTEIN: kinesin-like protein KIF2B [K10393]
MYO1H (102994157): unconventional myosin-Ih [K10356]
KIF20B (102994466): kinesin-like protein KIF20B [K10402]
KIF17 (102994481): kinesin-like protein KIF17 [K20198]
KIF22 (102994602): kinesin-like protein KIF22 isoform X2 [K10403]
DYNLT3 (102994614): dynein light chain Tctex-type 3 [K10420]
DNAI4 (102994899): LOW QUALITY PROTEIN: dynein axonemal intermediate chain 4 [K24723]
DNAH9 (102994941): dynein axonemal heavy chain 9 [K10408]
102994964: kinesin family member 4 [K10395]
KIFC3 (102994981): kinesin-like protein KIFC3 isoform X2 [K10406]
MYO5C (102995103): unconventional myosin-Vc [K10357]
102995144: myosin light chain 1 [K05738]
BICDL2 (102995399): BICD family-like cargo adapter 2 isoform X1 [K16756]
102995502: tubulin gamma-2 chain isoform X1 [K10389]
KIF13A (102995545): LOW QUALITY PROTEIN: kinesin-like protein KIF13A [K17914]
MYO1F (102996005): unconventional myosin-If [K10356]
TUBB6 (102996007): tubulin beta-6 chain [K07375]
ACTR1B (102996104): beta-centractin [K16575]
TNNC2 (102996114): troponin C, skeletal muscle [K12042]
DYNLL1 (102996368): dynein light chain 1, cytoplasmic [K10418]
MYL11 (102996446): myosin regulatory light chain 11 [K12758]
KLC4 (102996447): kinesin light chain 4 isoform X2 [K10407]
ACTC1 (102996486): actin, alpha cardiac muscle 1 [K12314]
DYNLL2 (102996837): dynein light chain 2, cytoplasmic isoform X1 [K10418]
112063645: actin, cytoplasmic 1 isoform X2 [K05692]
112064330: LOW QUALITY PROTEIN: F-actin-capping protein subunit alpha-1-like [K10364]
112064711: tubulin alpha-1B chain [K07374]
112065101: myosin light chain 1 [K05738]
KIF26A (112066775): kinesin-like protein KIF26A [K10404]
112067146: tubulin alpha-1B chain-like [K07374]
114485013: unconventional myosin-Ic isoform X1 [K10356]
114485134: dynein axonemal heavy chain [K10408]
114485201: dynein axonemal heavy chain [K10408]
114485269: tubulin gamma-2 chain-like [K10389]
114485433: unconventional myosin-VIIa-like [K10359]
114487067: myosin heavy chain 6/7 [K17751]
MYO18A (114487570): unconventional myosin-XVIIIa isoform X1 [K10362]
114487654: kinesin family member 1 [K10392]

This pathway is Motor proteins - Physeter macrocephalus (sperm whale).
KEGG pathway pcad04814
Class: Cellular Processes > Cell motility
